Gut microbiome atlas model msp_1601: Butanoate metabolism
Organism: unclassified Clostridium (metagenomic species pangenome msp_1601)
9 reactions.
The model file names no subsystems; reactions are grouped by the subsystem or pathway that their identifiers have in BiGG, VMH, KEGG or MetaCyc, so a group may be only a fragment of its pathway.

reaction | equation | compartment | EC | gene rule | PMID
rxn00871: Butanoyl-CoA:orthophosphate butanoyltransferase | Phosphate + H+ + Butyryl-CoA <-> CoA + Butanoylphosphate | cytosol | 2.3.1.19 | - | -
rxn01236: ATP:butyrate 1-phosphotransferase | ADP + Butanoylphosphate -> ATP + H+ + Butyrate | cytosol | 2.7.2.7 | - | -
rxn01201: 4-Hydroxybutanoate:NAD+ oxidoreductase | NADH + H+ + 4-Oxobutanoate -> NAD + 4-Hydroxybutanoate | cytosol | 1.1.1.61 | - | -
rxn03641: acetyl-CoA: 4-hydroxybutanoate CoA transferase | Acetyl-CoA + 4-Hydroxybutanoate <-> Acetate + 4-Hydroxybutyryl-CoA | cytosol | 2.8.3.- | - | -
rxn03642: 4-hydroxybutyryl-CoA dehydratase | 4-Hydroxybutyryl-CoA <-> H2O + 3-Butenoyl-CoA | cytosol | 4.2.1.120 | - | -
rxn02171: Vinylacetyl-CoA delta3-delta2-isomerase | 3-Butenoyl-CoA <-> Crotonyl-CoA | cytosol | 5.3.3.3 | - | -
rxn02527 | NADH + H+ + Butanal -> NAD + n-Butanol | cytosol | 1.1.1.- | - | -
rxn02528 | NADPH + H+ + Butanal <-> NADP + n-Butanol | cytosol | 1.1.1.- | - | -
rxn03468: 3-Butyn-1-al:NAD+ oxidoreductase | H2O + NAD + 3-Butyn-1-al -> NADH + 2 H+ + 3-Butynoate | cytosol | 1.2.1.3 | - | -